Organism: Vespula germanica. Proteins placed by automatic annotation (unreviewed entries).

Member: tRNA (guanine(46)-N(7))-methyltransferase (EC 2.1.1.33). Genes: HZH68_005774 (A0A834KGW1)
  guanosine(46) in tRNA + S-adenosyl-L-methionine = N(7)-methylguanosine(46) in tRNA + S-adenosyl-L-homocysteine [RHEA:42708]
Other members. Genes: HZH68_004814 (A0A834NK40)

Pathway: N(7)-methylguanine-tRNA biosynthesis (trna modification) in Vespula germanica.
